Organism: Muriicola soli MMS17-SY002, genome GCF_004139715.1 (Bacteroidota); 1 of 2 orthologous groups of one pathway present.

- AsnB, Asparagine synthetase B (glutamine-hydrolyzing) (COG0367; EC 6.3.5.4): EQY75_RS04600 (WP_129603288.1, 659 aa), EQY75_RS09675 (WP_129605397.1, 556 aa)
  L-aspartate + L-glutamine + ATP + H2O = L-asparagine + L-glutamate + AMP + diphosphate + H(+)
Not found in this genome: AsnA (COG2502)

Pathway or system: Asparagine biosynthesis.
